Organism: Fluviibacter phosphoraccumulans ICHIAU1, genome GCF_009938305.1 (Betaproteobacteria); 6 of 9 orthologous groups of one pathway present.

- NadB, Aspartate oxidase (COG0029; EC 1.4.3.16): ICHIAU1_RS08750 (WP_162049853.1, 535 aa)
  L-aspartate + O2 = iminosuccinate + H2O2
- NadA, Quinolinate synthase (COG0379; EC 2.5.1.72): ICHIAU1_RS04230 (WP_162050667.1, 363 aa)
  iminosuccinate + dihydroxyacetone phosphate = quinolinate + phosphate + 2 H2O + H(+)
- NadC, Nicotinate-nucleotide pyrophosphorylase (COG0157; EC 2.4.2.19): ICHIAU1_RS05975 (WP_162050371.1, 301 aa)
  nicotinate beta-D-ribonucleotide + CO2 + diphosphate = quinolinate + 5-phospho-alpha-D-ribose 1-diphosphate + 2 H(+)
- NadD, Nicotinate mononucleotide adenylyltransferase (COG1057; EC 2.7.7.18): ICHIAU1_RS03620 (WP_272482846.1, 214 aa)
  nicotinate beta-D-ribonucleotide + ATP + H(+) = deamido-NAD(+) + diphosphate
- NadE, NAD+ synthase (COG0171; EC 6.3.1.5): ICHIAU1_RS10505 (WP_272482858.1, 538 aa)
  deamido-NAD(+) + NH4(+) + ATP = AMP + diphosphate + NAD(+) + H(+)
- PncC, Nicotinamide mononucleotide deamidase (COG1546; EC 3.5.1.42): ICHIAU1_RS03160 (WP_162048742.1, 169 aa)
  beta-nicotinamide D-ribonucleotide + H2O = nicotinate beta-D-ribonucleotide + NH4(+)
Not found in this genome: PncB (COG1488), NadR (COG1056), NadR3 (COG3172)

Pathway or system: NAD biosynthesis.
